MapMan bin: Cellular respiration > oxidative phosphorylation > NADH dehydrogenase complex > non-core modules > component P1
Species: Helianthus annuus
Database: MapMan bin assignment (PLAZA 5.0)
Identifier: 2.4.1.4.8
Parent bin: Cellular respiration > oxidative phosphorylation > NADH dehydrogenase complex > non-core modules

Genes assigned to this bin (1):
- HanXRQChr12g0372221
